Nitrogen metabolism in unclassified Prevotella (metagenomic species pangenome msp_1106)
Subsystem of Gut microbiome atlas model msp_1106, a genome-scale metabolic model of unclassified Prevotella (metagenomic species pangenome msp_1106). It holds 4 reactions.
The model file names no subsystems; reactions are grouped by the subsystem or pathway that their identifiers have in BiGG, VMH, KEGG or MetaCyc, so a group may be only a fragment of its pathway.

1. Carbonic acid hydro-lyase (rxn00102), EC 4.2.1.1
   H+ + H2CO3 <-> H2O + CO2  (cytosol)

2. Ammonia:(acceptor) oxidoreductase (rxn00109), EC 1.7.1.10, 1.7.99.1
   NADH + 2 H+ + Hydroxylamine -> H2O + NAD + NH3  (cytosol)

3. Nitrile aminohydrolase (rxn00388), EC 3.5.5.1, 3.5.5.2, 3.5.5.5, 3.5.5.7
   2 H2O + R-CN <-> NH3 + Carboxylic acid  (cytosol)

4. ATP:carbamate phosphotransferase (rxn01016), EC 2.7.2.2
   ADP + Carbamoylphosphate -> ATP + H+ + Carbamate  (cytosol)